Glycerol degradation via glycerol kinase pathway in Streptomyces laurentii

Class: Polyol metabolism. Proteins placed by automatic annotation (unreviewed entries).

Sub-pathway: sn-glycerol 3-phosphate from glycerol
Step 1 of 1: glycerol kinase (EC 2.7.1.30). Genes: glpK (SLA_1196, A0A160NUD0)
  glycerol + ATP = sn-glycerol 3-phosphate + ADP + H(+) [RHEA:21644]
